Organism: Nannocystis exedens. Proteins placed by automatic annotation (unreviewed entries).

Member: cysteine desulfurase (EC 2.8.1.7). Genes: iscS (SAMN02745121_05129, A0A1I2CHT9)
  (sulfur carrier)-H + L-cysteine = (sulfur carrier)-SH + L-alanine [RHEA:43892]

Pathway: iron-sulfur cluster biosynthesis (cofactor biosynthesis) in Nannocystis exedens.
